Nucleotide metabolism > purines
Oropetium thomaeum, MapMan bin assignment (PLAZA 5.0)

Identifier: 6.1
Parent bin: Nucleotide metabolism
Child terms with annotated genes: Nucleotide metabolism > purines > ribonucleotide (RN) anabolism (15); Nucleotide metabolism > purines > GMP biosynthesis (6); Nucleotide metabolism > purines > salvage pathway (6); Nucleotide metabolism > purines > phosphotransfers (8); Nucleotide metabolism > purines > catabolism (15); Nucleotide metabolism > purines > extracellular ATP (11)

Nucleotide metabolism > purines > ribonucleotide (RN) anabolism (15):
Ot_Chr1_g02823, Ot_Chr1_g19887, Ot_Chr2_g05633, Ot_Chr2_g17718, Ot_Chr3_g12936, Ot_Chr3_g17978, Ot_Chr4_g01135, Ot_Chr4_g23556, Ot_Chr4_gn35485, Ot_Chr5_g03060, Ot_Chr5_g03175, Ot_Chr5_g05021, Ot_Chr6_g01679, Ot_Chr6_g20886, Ot_Chr9_g13993

Nucleotide metabolism > purines > GMP biosynthesis (6):
Ot_Un150_gn40244 Ot_Chr9_g25535 Ot_Chr7_g10121 Ot_Chr7_g26953 Ot_Chr5_g05366 Ot_Chr4_g07762

Nucleotide metabolism > purines > salvage pathway (6):
Ot_Chr10_g18128, Ot_Chr1_g02752, Ot_Chr1_g02805, Ot_Chr5_g03136, Ot_Chr6_g12040, Ot_Chr6_g12118

Nucleotide metabolism > purines > phosphotransfers (8):
Ot_Chr10_g24148, Ot_Chr2_g10653, Ot_Chr4_g01165, Ot_Chr4_g22631, Ot_Chr6_g02031, Ot_Chr9_g13689, Ot_Chr9_g13773, Ot_Chr9_g25501

Nucleotide metabolism > purines > catabolism (15):
Ot_Chr9_g14487, Ot_Chr9_g23648, Ot_Un91_g02114, Ot_Chr7_gn37666, Ot_Chr4_g26518, Ot_Chr10_g18168, Ot_Chr7_g24415, Ot_Chr7_g13378, Ot_Chr4_g07726, Ot_Chr2_gn32162, Ot_Chr4_gn34924, Ot_Chr3_gn34093, Ot_Chr4_gn34901, Ot_Chr2_g15657, Ot_Chr3_g12890

Nucleotide metabolism > purines > extracellular ATP (11):
Ot_Chr9_g02237, Ot_Chr5_gn36012, Ot_Chr5_gn36013, Ot_Chr5_g03686, Ot_Chr5_g05426, Ot_Chr7_gn38048, Ot_Chr7_g16488, Ot_Chr5_g05117, Ot_Chr7_gn38047, Ot_Chr4_g19690, Ot_Chr7_g16491
